Gluconeogenesis in Shewanella aestuarii

Class: Carbohydrate biosynthesis. Proteins placed by automatic annotation (unreviewed entries).

Member: pyruvate, water dikinase (EC 2.7.9.2). Genes: ppsA (HBH39_10110, A0A6G9QL64)
  pyruvate + ATP + H2O = phosphoenolpyruvate + AMP + phosphate + 2 H(+) [RHEA:11364]
Member: triose-phosphate isomerase (EC 5.3.1.1). Genes: tpiA (HBH39_04110, A0A6G9QI97)
  D-glyceraldehyde 3-phosphate = dihydroxyacetone phosphate [RHEA:18585]
Member: phosphoenolpyruvate carboxykinase (ATP) (EC 4.1.1.49). Genes: pckA (HBH39_00490, A0A6G9QF95)
  oxaloacetate + ATP = phosphoenolpyruvate + ADP + CO2 [RHEA:18617]
